(4Z,7Z,10Z,13Z,16Z)-docosapentaenoate biosynthesis (6-desaturase) in Hypericibacter adhaerens
Subsystem of Hypericibacter-adhaerens (paromita98/RECONSTRUCTION-OF-GENOME-SCALE-METABOLIC-MODEL), a genome-scale metabolic model of Hypericibacter adhaerens. It holds 46 reactions and 4 genes.

reaction | equation | compartment | EC | gene rule | PMID
Succinyl-CoA:acetyl-CoA C-acyltransferase | CoA + 3-Oxoadipyl-CoA -> Acetyl-CoA + Succinyl-CoA | cytosol | 2.3.1.9, 2.3.1.16 | NZ_CP042582_1_4502391_4503671 or NZ_CP042582_1_4973085_4971922 | -
acetyl-CoA:propanoyl-CoA 2-C-acetyltransferase | Acetyl-CoA + Propionyl-CoA <-> CoA + 2-Methylacetoacetyl-CoA | cytosol | 2.3.1.9, 2.3.1.16 | NZ_CP042582_1_4502391_4503671 or NZ_CP042582_1_4973085_4971922 | -
butanoyl-CoA:acetyl-CoA C-butanoyltransferase | Acetyl-CoA + Butyryl-CoA <-> CoA + 3-Oxohexanoyl-CoA | cytosol | 2.3.1.9, 2.3.1.16 | NZ_CP042582_1_4502391_4503671 or NZ_CP042582_1_4973085_4971922 | -
Octanoyl-CoA:acetyl-CoA C-acyltransferase | Acetyl-CoA + Octanoyl-CoA <-> CoA + 3-Oxodecanoyl-CoA | cytosol | 2.3.1.9, 2.3.1.16 | NZ_CP042582_1_4502391_4503671 or NZ_CP042582_1_4973085_4971922 | -
myristoyl-CoA:acetylCoA C-myristoyltransferase | Acetyl-CoA + Myristoyl-CoA <-> CoA + 3-Oxopalmitoyl-CoA | cytosol | 2.3.1.9, 2.3.1.16 | NZ_CP042582_1_4502391_4503671 or NZ_CP042582_1_4973085_4971922 | -
Decanoyl-CoA:acetyl-CoA C-acyltransferase | Acetyl-CoA + Decanoyl-CoA <-> CoA + 3-Oxododecanoyl-CoA | cytosol | 2.3.1.9, 2.3.1.16 | NZ_CP042582_1_4502391_4503671 or NZ_CP042582_1_4973085_4971922 | -
Hexanoyl-CoA:acetyl-CoA C-acyltransferase | Acetyl-CoA + Hexanoyl-CoA <-> CoA + 3-Oxooctanoyl-CoA | cytosol | 2.3.1.9, 2.3.1.16 | NZ_CP042582_1_4502391_4503671 or NZ_CP042582_1_4973085_4971922 | -
rxn03796 | CoA + Benzoyl acetyl-CoA <-> H+ + Acetyl-CoA + Benzoyl-CoA | cytosol | 2.3.1.9, 2.3.1.16 | NZ_CP042582_1_4502391_4503671 or NZ_CP042582_1_4973085_4971922 | -
Acyl-CoA:acetyl-CoA C-acyltransferase | Acetyl-CoA + Acyl-CoA <-> CoA + 3-Oxoacyl-CoA | cytosol | 2.3.1.9, 2.3.1.16 | NZ_CP042582_1_4502391_4503671 or NZ_CP042582_1_4973085_4971922 | -
Lauroyl-CoA:acetyl-CoA C-acyltransferase | Acetyl-CoA + Lauroyl-CoA <-> CoA + 3-Oxotetradecanoyl-CoA | cytosol | 2.3.1.9, 2.3.1.16 | NZ_CP042582_1_4502391_4503671 or NZ_CP042582_1_4973085_4971922 | -
rxn07681 | Acetyl-CoA + OPC6-CoA <-> CoA + 3-Oxo-OPC8-CoA | cytosol | 2.3.1.9, 2.3.1.16 | NZ_CP042582_1_4502391_4503671 or NZ_CP042582_1_4973085_4971922 | -
rxn07685 | Acetyl-CoA + OPC4-CoA <-> CoA + 3-Oxo-OPC6-CoA | cytosol | 2.3.1.9, 2.3.1.16 | NZ_CP042582_1_4502391_4503671 or NZ_CP042582_1_4973085_4971922 | -
rxn07689 | Acetyl-CoA + (+)-7-Isojasmonic acid CoA <-> CoA + 3-Oxo-OPC4-CoA | cytosol | 2.3.1.9, 2.3.1.16 | NZ_CP042582_1_4502391_4503671 or NZ_CP042582_1_4973085_4971922 | -
rxn07727 | Acetyl-CoA + (4Z,7Z,10Z,13Z,16Z,19Z)-Docosahexaenoyl-CoA <-> CoA + (6Z,9Z,12Z,15Z,18Z,21Z)-3-Oxotetracosahexa-6,9,12,15,18,21-enoyl-CoA | cytosol | 2.3.1.9, 2.3.1.16 | NZ_CP042582_1_4502391_4503671 or NZ_CP042582_1_4973085_4971922 | -
rxn07743 | Acetyl-CoA + (4Z,7Z,10Z,13Z,16Z)-Docosapentaenoyl-CoA <-> CoA + (6Z,9Z,12Z,15Z,18Z)-3-Oxotetracosapenta-6,9,12,15,18-enoyl-CoA | cytosol | 2.3.1.9, 2.3.1.16 | NZ_CP042582_1_4502391_4503671 or NZ_CP042582_1_4973085_4971922 | -
7-methyl-3-oxo-6-octenoyl-CoA:acetyl-CoA C-acyltransferase | CoA + 7-Methyl-3-oxo-6-octenoyl-CoA <-> Acetyl-CoA + 5-Methylhex-4-enoyl-CoA | cytosol | 2.3.1.9, 2.3.1.16 | NZ_CP042582_1_4502391_4503671 or NZ_CP042582_1_4973085_4971922 | -
3-methylcrotonyl-CoA:acetyl-CoA C-acyltransferase | CoA + 5-Methyl-3-oxo-4-hexenoyl-CoA <-> H+ + Acetyl-CoA + Dimethylacryloyl-CoA | cytosol | 2.3.1.9, 2.3.1.16 | NZ_CP042582_1_4502391_4503671 or NZ_CP042582_1_4973085_4971922 | -
3-Hydroxyisopentyl-CoA hydro-lyase | 3-Hydroxyisovaleryl-CoA <-> H2O + H+ + Dimethylacryloyl-CoA | cytosol | 4.2.1.17 | NZ_CP042582_1_5863069_5863842 | -
3-Hydroxypropionyl-CoA hydro-lyase | 3-Hydroxypropanoyl-CoA <-> H2O + Acrylyl-CoA | cytosol | 4.2.1.17 | NZ_CP042582_1_5863069_5863842 | -
(S)-3-Hydroxydodecanoyl-CoA hydro-lyase | (S)-3-Hydroxydodecanoyl-CoA <-> H2O + (2E)-Dodecenoyl-CoA | cytosol | 4.2.1.17 | NZ_CP042582_1_5863069_5863842 | -
(2S,3S)-3-Hydroxy-2-methylbutanoyl-CoA hydro-liase | 2-methyl-3-hydroxy-butyryl-CoA <-> H2O + Tiglyl-CoA | cytosol | 4.2.1.17 | NZ_CP042582_1_5863069_5863842 | -
Enoyl-CoA-hydratase-1 | H2O + H+ + Tiglyl-CoA <-> 3-Hydroxy-2-methyl-butyryl-CoA | cytosol | 4.2.1.17 | NZ_CP042582_1_5863069_5863842 | -
(S)-3-Hydroxyisobutyryl-CoA hydro-lyase | H2O + Methacrylyl-CoA <-> (S)-3-Hydroxyisobutyryl-CoA | cytosol | 4.2.1.17 | NZ_CP042582_1_5863069_5863842 | -
(S)-3-Hydroxyhexadecanoyl-CoA hydro-lyase | (S)-3-Hydroxyhexadecanoyl-CoA <-> H2O + (2E)-Hexadecenoyl-CoA | cytosol | 4.2.1.17 | NZ_CP042582_1_5863069_5863842 | -
(S)-3-Hydroxytetradecanoyl-CoA hydro-lyase | (S)-3-Hydroxytetradecanoyl-CoA <-> H2O + (2E)-Tetradecenoyl-CoA | cytosol | 4.2.1.17 | NZ_CP042582_1_5863069_5863842 | -
(S)-Hydroxydecanoyl-CoA hydro-lyase | (S)-Hydroxydecanoyl-CoA <-> H2O + (2E)-Decenoyl-CoA | cytosol | 4.2.1.17 | NZ_CP042582_1_5863069_5863842 | -
(S)-Hydroxyoctanoyl-CoA hydro-lyase | (S)-Hydroxyoctanoyl-CoA <-> H2O + (2E)-Octenoyl-CoA | cytosol | 4.2.1.17 | NZ_CP042582_1_5863069_5863842 | -
(S)-Hydroxyhexanoyl-CoA hydro-lyase | (S)-Hydroxyhexanoyl-CoA <-> H2O + (2E)-Hexenoyl-CoA | cytosol | 4.2.1.17 | NZ_CP042582_1_5863069_5863842 | -
acetyl-CoA C-acyltransferase, putative / 3-ketoacyl-CoA thiolase, putative | CoA + 3alpha,7alpha-Dihydroxy-5beta-24-oxocholestanoyl-CoA -> Propionyl-CoA + Chenodeoxyglycocholoyl-CoA | cytosol | 2.3.1.9, 2.3.1.16 | NZ_CP042582_1_4502391_4503671 or NZ_CP042582_1_4973085_4971922 | -
cis-2-Methyl-5-isopropylhexa-2,5-dienoyl-CoA hydro-lyase | H2O + cis-2-Methyl-5-isopropylhexa-2,5-dienoyl-CoA <-> 3-Hydroxy-2,6-dimethyl-5-methylene-heptanoyl-CoA | cytosol | 4.2.1.17 | NZ_CP042582_1_5863069_5863842 | -
trans-2-Methyl-5-isopropylhexa-2,5-dienoyl-CoA hydro-lyase | H2O + trans-2-Methyl-5-isopropylhexa-2,5-dienoyl-CoA <-> 3-Hydroxy-2,6-dimethyl-5-methylene-heptanoyl-CoA | cytosol | 4.2.1.17 | NZ_CP042582_1_5863069_5863842 | -
(3S)-3-hydroxyacyl-CoA hydro-lyase | H2O + 5-Carboxy-2-pentenoyl-CoA <-> H+ + (3S)-3-Hydroxyadipyl-CoA | cytosol | 4.2.1.17 | NZ_CP042582_1_5863069_5863842 | -
(3S)-3-Hydroxyacyl-CoA hydro-lyase | (S)-3-Hydroxyacyl-CoA <-> H2O + trans-2-Enoyl-CoA | cytosol | 4.2.1.17 | NZ_CP042582_1_5863069_5863842 | -
(3R)-3-Hydroxyacyl-CoA hydro-lyase | (R)-3-Hydroxyacyl-CoA <-> H2O + cis-2,3-Dehydroacyl-CoA | cytosol | 4.2.1.17 | NZ_CP042582_1_5863069_5863842 | -
rxn07679 | 3-Hydroxy-OPC8-CoA <-> H2O + trans-2-Enoyl-OPC8-CoA | cytosol | 4.2.1.17 | NZ_CP042582_1_5863069_5863842 | -
rxn07683 | 3-Hydroxy-OPC6-CoA <-> H2O + trans-2-Enoyl-OPC6-CoA | cytosol | 4.2.1.17 | NZ_CP042582_1_5863069_5863842 | -
rxn07687 | 3-Hydroxy-OPC4-CoA <-> H2O + trans-2-Enoyl-OPC4-CoA | cytosol | 4.2.1.17 | NZ_CP042582_1_5863069_5863842 | -
3-hydroxy-5-methylhex-4-enoyl-CoA hydro-lyase | H2O + (2E)-5-Methylhexa-2,4-dienoyl-CoA <-> 3-Hydroxy-5-methylhex-4-enoyl-CoA | cytosol | 4.2.1.17 | NZ_CP042582_1_5863069_5863842 | -
3-hydroxyacyl-CoA dehydratase (3-hydroxyoctadecanoyl-CoA) | (S)-3-Hydroxyoctadecanoyl-CoA <-> H2O + (2E)-Octadecenoyl-CoA | cytosol | 4.2.1.17 | NZ_CP042582_1_5863069_5863842 | -
3-ketoacyl-CoA thiolase | CoA + 3-Oxostearoyl-CoA -> H+ + Acetyl-CoA + Palmitoyl-CoA | cytosol | 2.3.1.9, 2.3.1.16 | NZ_CP042582_1_4502391_4503671 or NZ_CP042582_1_4973085_4971922 | -
acyl-CoA oxidase (hexadecanoyl-CoA), peroxisomal | O2 + Palmitoyl-CoA -> H2O2 + (2E)-Hexadecenoyl-CoA | cytosol | 1.3.3.6 | NZ_CP042582_1_3042916_3044061 | -
acyl-CoA oxidase (octadecanoyl-CoA), peroxisomal | H+ + O2 + strcoa -> H2O2 + (2E)-Octadecenoyl-CoA | cytosol | 1.3.3.6 | NZ_CP042582_1_3042916_3044061 | -
acyl-CoA oxidase | O2 + Myristoyl-CoA -> H2O2 + (2E)-Tetradecenoyl-CoA | cytosol | 1.3.3.6 | NZ_CP042582_1_3042916_3044061 | -
acyl-CoA oxidase (dodecanoyl-CoA), peroxisomal | O2 + Lauroyl-CoA -> H2O2 + (2E)-Dodecenoyl-CoA | cytosol | 1.3.3.6 | NZ_CP042582_1_3042916_3044061 | -
acyl-CoA oxidase (decanoyl-CoA), peroxisomal | O2 + Decanoyl-CoA -> H2O2 + (2E)-Decenoyl-CoA | cytosol | 1.3.3.6 | NZ_CP042582_1_3042916_3044061 | -
Enoyl-CoA hydratase | H2O + H+ + Methacrylyl-CoA <-> 3-Hydroxyisobutyryl-CoA | cytosol | 4.2.1.17 | NZ_CP042582_1_5863069_5863842 | -

Genes: NZ_CP042582_1_4502391_4503671, NZ_CP042582_1_4973085_4971922, NZ_CP042582_1_5863069_5863842, NZ_CP042582_1_3042916_3044061